Organism: Rhizobium pisi. Proteins placed by automatic annotation (unreviewed entries).

Other members. Genes: FHS26_003863 (A0A3R9ABC8)

Pathway: purine nucleoside salvage (purine metabolism) in Rhizobium pisi.
